Organism: Chitinophaga costaii. Proteins placed by automatic annotation (unreviewed entries).

Sub-pathway: heme O from protoheme
Step 1 of 1: heme o synthase (EC 2.5.1.141). Genes: ctaB (GA0116948_102372, A0A1C4B0M4)
  heme b + (2E,6E)-farnesyl diphosphate + H2O = Fe(II)-heme o + diphosphate [RHEA:28070]

Pathway: heme O biosynthesis (porphyrin-containing compound metabolism) in Chitinophaga costaii.
